Organism: Clavibacter sepedonicus. Proteins placed by automatic annotation (unreviewed entries).

Member: molybdopterin molybdotransferase (EC 2.10.1.1). Genes: moeA (CMS2490, B0RHL0)
  adenylyl-molybdopterin + molybdate = Mo-molybdopterin + AMP + H(+) [RHEA:35047]
Member: GTP 3',8-cyclase (EC 4.1.99.22). Genes: moaA (CMS2526, B0RHP7)
  GTP + AH2 + S-adenosyl-L-methionine = (8S)-3',8-cyclo-7,8-dihydroguanosine 5'-triphosphate + 5'-deoxyadenosine + L-methionine + A + H(+) [RHEA:49576]
Member: cyclic pyranopterin monophosphate synthase (EC 4.6.1.17). Genes: moaC (CMS2489, B0RHK9)
  (8S)-3',8-cyclo-7,8-dihydroguanosine 5'-triphosphate = cyclic pyranopterin phosphate + diphosphate [RHEA:49580]
Other members. Genes: mog (CMS2488, B0RHK8)

Pathway: molybdopterin biosynthesis (cofactor biosynthesis) in Clavibacter sepedonicus.
